PpGpp biosynthesis in Sporanaerobacter acetigenes DSM 13106

Class: Purine metabolism. Proteins placed by automatic annotation (unreviewed entries).

Sub-pathway: ppGpp from GTP
Step 1 of 2: GTP diphosphokinase (EC 2.7.6.5). Genes: SAMN02745180_01829 (A0A1M5XUJ0)
  GTP + ATP = guanosine 3'-diphosphate 5'-triphosphate + AMP [RHEA:22088]
